Organism: Arachis ipaensis
Source: PlantRegMap
Method: promoter scan with the factor's binding motif, no further support

Genes with the motif in their promoter (190):
Araip.AQ4E4, Araip.XNA67, Araip.H8Y97, Araip.52YBX, Araip.A85AJ, Araip.J9QFA, Araip.02L0P, Araip.WB8ID, Araip.J3D1X, Araip.FH4VX, Araip.B42VV, Araip.85ZUZ, Araip.AH5KR, Araip.X02G0, Araip.B6JKY, Araip.3P04N, Araip.1C30E, Araip.S5GVB, Araip.I8K0M, Araip.KU50L, Araip.62RBM, Araip.58T4J, Araip.G6LPB, Araip.G4TIU, Araip.UP3VW,
Araip.Z427Z, Araip.U8J2Y, Araip.C61HE, Araip.I1S17, Araip.LUJ64, Araip.9R35F, Araip.XH35E, Araip.K2YIF, Araip.19ZCI, Araip.UF8AG, Araip.FEA3W, Araip.F79RK, Araip.YTW8M, Araip.03MUG, Araip.S5AR3, Araip.HQ7KM, Araip.EG81N, Araip.EQ7HD, Araip.P0E59, Araip.G8QHM, Araip.IZV9V, Araip.7E7XY, Araip.2MX8B, Araip.A07UC, Araip.RS2U5,
Araip.YJC1H, Araip.UX1HA, Araip.I6BSE, Araip.B2J48, Araip.T1QD3, Araip.M7CSA, Araip.N7UIY, Araip.L882J, Araip.91QWE, Araip.W4GUV, Araip.12TF7, Araip.L0EI1, Araip.2726P, Araip.457QV, Araip.W6S6X, Araip.GZ9Q8, Araip.C4YLK, Araip.QC5K1, Araip.H70JX, Araip.6M41J, Araip.W1ASH, Araip.5W6W8, Araip.4W58Q, Araip.TQ4HB, Araip.H1BIY,
Araip.5GR5A, Araip.YXC6U, Araip.45L2E, Araip.ZN2ML, Araip.79P5T, Araip.K5CRR, Araip.W6PBK, Araip.H59M2, Araip.DX5U9, Araip.4XG6H, Araip.02ZSM, Araip.BY2LV, Araip.UFD3P, Araip.F3J4Q, Araip.2A6VZ, Araip.KDG72, Araip.PRT3K, Araip.MY1RF, Araip.M6WYG, Araip.2A3ZP, Araip.W7ZN3, Araip.P15DA, Araip.435DT, Araip.VQR5Z, Araip.VX19D,
Araip.19HWY, Araip.V7879, Araip.0B03Z, Araip.C95X7, Araip.TV0MF, Araip.A35QH, Araip.ESM1V, Araip.TPU95, Araip.9B59M, Araip.EE958, Araip.A9SKW, Araip.HF7MP, Araip.YGP1F, Araip.XM71J, Araip.QZ7KK, Araip.VX608, Araip.GY3ZU, Araip.Y9AEW, Araip.7C3BB, Araip.Q4EUQ, Araip.RLU58, Araip.EU837, Araip.T71DJ, Araip.8R261, Araip.UP7DF,
Araip.TYG4D, Araip.14LC2, Araip.F8EPN, Araip.3UC9S, Araip.SL0IV, Araip.LCN4A, Araip.J2W2Z, Araip.HB0PG, Araip.P5Z86, Araip.NPG6G, Araip.W3VCN, Araip.AER6S, Araip.FBK18, Araip.15BVC, Araip.N5RLH, Araip.4XH4K, Araip.CC1FV, Araip.GPA1K, Araip.2WM6Z, Araip.V9X08, Araip.82Y58, Araip.RKE9C, Araip.QL6DD, Araip.D2NW8, Araip.NV4Z5,
Araip.CTQ0H, Araip.XLP07, Araip.4IY9H, Araip.Y6W0P, Araip.Z7FQ7, Araip.K9HZX, Araip.NQP0X, Araip.Y4U5Z, Araip.HQ1SS, Araip.PP239, Araip.B26MA, Araip.KBX2U, Araip.K301G, Araip.GQ2S0, Araip.K7EZ3, Araip.H5VFC, Araip.L7QD8, Araip.P423B, Araip.W08WJ, Araip.Y40XM, Araip.7FR3W, Araip.Y12VP, Araip.28PC1, Araip.4S9MP, Araip.ZHL0J,
Araip.V5A0E, Araip.094M3, Araip.PA8E0, Araip.3V2GW, Araip.Q8342, Araip.33P8K, Araip.7Y1MG, Araip.I2GNL, Araip.28IPI, Araip.556GV, Araip.L49IE, Araip.KLW73, Araip.Q655H, Araip.AL44I, Araip.RNL3Y

Regulon: Araip.D8U3T targets
